Guanine degradation in Fusarium proliferatum ET1

Class: Purine metabolism. Proteins placed by automatic annotation (unreviewed entries).

Sub-pathway: xanthine from guanine
Step 1 of 1: guanine deaminase (EC 3.5.4.3). Genes: FPRO_02948 (A0A1L7V994), FPRO_15280 (A0A1L7VYQ3)
  guanine + H2O + H(+) = xanthine + NH4(+) [RHEA:14665]
